Pathway: beta-Lactam resistance - Meiothermus ruber DSM 1279
KEGG pathway mrb01501
Organism: Meiothermus ruber DSM 1279 (Prokaryotes > Bacteria > Deinococcota > Meiothermus)
The steps and any description are KEGG's general ones. This genome's genes are matched to them by orthology.
Class: Human Diseases > Drug resistance: antimicrobial

Interactions and regulation (reference wiring, genes placed by orthology)
- beta-Lactam antibiotics inhibits Mrub_1162 [mrdA], Mrub_1999 [ftsI] and Mrub_2976 [tolC]/Mrub_2977 [tolC]/Mrub_1495 [tolC].

Genes
- Mrub_0420: glycoside hydrolase family 3 domain protein [K01207; EC 3.2.1.52]
- Mrub_2976: outer membrane efflux protein [K12340]
- Mrub_2977: outer membrane efflux protein [K12340]
- Mrub_1495: outer membrane efflux protein [K12340]
- Mrub_1162: Peptidoglycan glycosyltransferase [K05515; EC 3.4.16.4]
- Mrub_1999: Peptidoglycan glycosyltransferase [K03587; EC 3.4.16.4]
